Pathway: Starch and sucrose metabolism - Blautia producta DSM 935
KEGG pathway bcoc00500
Organism: Blautia producta DSM 935 (Prokaryotes > Bacteria > Clostridia > Blautia)
The steps and any description are KEGG's general ones. This genome's genes are matched to them by orthology.
Class: Metabolism > Carbohydrate metabolism

[Glycogen biosynthesis, glucose-1P => glycogen/starch (module M00854, complete in this genome)]
(1) D-Glucose 1-phosphate => UDP-glucose. Reaction R00289. No gene is listed for this step.
(2) UDP-glucose => Amylose. Reaction R00292. No gene is listed for this step.
(3) From the substrate of step 1: D-Glucose 1-phosphate => ADP-glucose. ATP + D-Glucose 1-phosphate <=> Diphosphate + ADP-glucose (R00948, EC 2.7.7.27). Catalysed by glucose-1-phosphate adenylyltransferase: glgC_1 (BLCOC_05600), glgC_2 (BLCOC_05610).
(4) ADP-glucose => Amylose. ADP-glucose + Amylose <=> ADP + Amylose (R02421, EC 2.4.1.21). Catalysed by starch synthase: glgA (BLCOC_36880).
(5) Amylose <=> Starch (R02110, EC 2.4.1.18). Catalysed by 1,4-alpha-glucan branching enzyme: glgB_1 (BLCOC_35980), glgB_2 (BLCOC_51990).

[Glycogen degradation, glycogen => glucose-6P (module M00855, partly present)]
(1) Starch => D-Glucose 1-phosphate. Starch + Orthophosphate <=> Amylose + D-Glucose 1-phosphate (R02111, EC 2.4.1.1). Catalysed by glycogen phosphorylase: glgP (BLCOC_53370); 4-alpha-glucanotransferase: malQ_1 (BLCOC_21470), malQ_2 (BLCOC_41440).
(2) D-Glucose 1-phosphate <=> D-Glucose 6-phosphate (R08639, EC 5.4.2.2). Catalysed by phosphoglucomutase: pgcA_1 (BLCOC_15660), pgcA_2 (BLCOC_19820).

[Further reactions]
- Starch => Maltodextrin. Starch + n H2O <=> (n+1) Maltodextrin (R11261, EC 3.2.1.68). Catalysed by isoamylase: glgX_1 (BLCOC_20900), glgX_2 (BLCOC_25300).
- D-Glucose => D-Glucose 6-phosphate. ATP + D-Glucose <=> ADP + D-Glucose 6-phosphate (R00299, EC 2.7.1.2). Catalysed by glucokinase: mlc_3 (BLCOC_39430), glcK (BLCOC_44340), nanK_3 (BLCOC_46550).
- alpha,alpha-Trehalose => D-Glucose + beta-D-Glucose 1-phosphate. alpha,alpha-Trehalose + Orthophosphate <=> D-Glucose + beta-D-Glucose 1-phosphate (R02727, EC 2.4.1.64). Catalysed by alpha,alpha-trehalose phosphorylase: treP (BLCOC_00630).
- beta-D-Glucose 1-phosphate <=> D-Glucose 6-phosphate (R11310, EC 5.4.2.6). Catalysed by beta-phosphoglucomutase: pgmB (BLCOC_00640), yvdM (BLCOC_34900).
- D-Glucose 6-phosphate <=> D-Fructose 6-phosphate (R00771, EC 5.3.1.9). Catalysed by glucose-6-phosphate isomerase: pgi_1 (BLCOC_01400), pgi_2 (BLCOC_50070).
- Cellobiose => D-Glucose. Cellobiose + H2O <=> 2 D-Glucose (R00306, EC 3.2.1.21). Catalysed by beta-glucosidase: BLCOC_00380, BLCOC_08750, BLCOC_16150, nagZ_2 (BLCOC_19300), bglB (BLCOC_19900), BLCOC_24980, BLCOC_41410, BLCOC_47950, BLCOC_52880; beta-glucosidase: gghA (BLCOC_02750).
- 6-Phospho-beta-D-glucosyl-(1,4)-D-glucose => D-Glucose 6-phosphate + D-Glucose. 6-Phospho-beta-D-glucosyl-(1,4)-D-glucose + H2O <=> D-Glucose + D-Glucose 6-phosphate (R00839, EC 3.2.1.86). Catalysed by 6-phospho-beta-glucosidase: licH (BLCOC_52150).
- Cellodextrin => Cellobiose + D-Glucose. Cellodextrin + (n-2) H2O <=> (n-2) D-Glucose + Cellobiose (R02887, EC 3.2.1.21). Catalysed by beta-glucosidase: BLCOC_00380, BLCOC_08750, BLCOC_16150, nagZ_2, bglB, BLCOC_24980, BLCOC_41410, BLCOC_47950, BLCOC_52880; beta-glucosidase: gghA.
- Maltose => D-Glucose. Maltose + H2O <=> 2 D-Glucose (R00028, EC 3.2.1.20). Catalysed by alpha-glucosidase: BLCOC_08830, tvaI (BLCOC_15760), malL_4 (BLCOC_41430).
- Maltose => D-Glucose + Amylose. Amylose + n D-Glucose <=> n Maltose (R05196, EC 2.4.1.25). Catalysed by 4-alpha-glucanotransferase: malQ_1, malQ_2.
- Dextrin => D-Glucose. Dextrin + H2O <=> D-Glucose + Dextrin (R01791, EC 3.2.1.10). Catalysed by oligo-1,6-glucosidase: malL_1 (BLCOC_00800), malL_2 (BLCOC_05950), malL_3 (BLCOC_34890).
- Sucrose => D-Glucose + D-Fructose. Sucrose + H2O <=> D-Fructose + D-Glucose (R00801, EC 3.2.1.10, 3.2.1.20, 3.2.1.26). Catalysed by oligo-1,6-glucosidase: malL_1, malL_2, malL_3; alpha-glucosidase: BLCOC_08830, tvaI, malL_4; beta-fructofuranosidase: BLCOC_39230, BLCOC_41510.
- D-Fructose => D-Fructose 6-phosphate. ATP + D-Fructose <=> ADP + D-Fructose 6-phosphate (R00760, EC 2.7.1.4). Catalysed by fructokinase: scrK (BLCOC_46680).
- Sucrose 6-phosphate => D-Fructose + D-Glucose 6-phosphate. Sucrose 6-phosphate + H2O <=> D-Fructose + D-Glucose 6-phosphate (R03921, EC 3.2.1.26). Catalysed by beta-fructofuranosidase: BLCOC_39230, BLCOC_41510.
- Sucrose => D-Fructose + Amylose. Sucrose + Amylose <=> D-Fructose + Amylose (R01823, EC 2.4.1.4). Catalysed by amylosucrase: ams (BLCOC_00600).
- Isomaltose => D-Glucose. Isomaltose + H2O <=> alpha-D-Glucose + D-Glucose (R01718, EC 3.2.1.10). Catalysed by oligo-1,6-glucosidase: malL_1, malL_2, malL_3.
- 1,3-beta-D-Glucan => D-Glucose. 1,3-beta-D-Glucan + H2O <=> D-Glucose + 1,3-beta-D-Glucan (R00308, EC 3.2.1.58). Catalysed by glucan 1,3-beta-glucosidase: BLCOC_29070.
- beta-D-Glucoside => D-Glucose. beta-D-Glucoside + H2O <=> D-Glucose + ROH (R03527, EC 3.2.1.21). Catalysed by beta-glucosidase: BLCOC_00380, BLCOC_08750, BLCOC_16150, nagZ_2, bglB, BLCOC_24980, BLCOC_41410, BLCOC_47950, BLCOC_52880; beta-glucosidase: gghA.

[Compounds on the reference map, across all species]
UDP-glucose; D-Glucose; D-Fructose 6-phosphate; Sucrose; D-Glucose 6-phosphate; D-Fructose; D-Glucose 1-phosphate; Cellobiose; Maltose; Isomaltose; Starch; Dextran; GDP-glucose; ADP-glucose; CDP-glucose; beta-D-Glucose 1-phosphate; alpha,alpha'-Trehalose 6-phosphate; Amylose; Dextrin; Cellulose; beta-D-Glucoside; 1,3-beta-D-Glucan; Cyclomaltodextrin; alpha,alpha-Trehalose; alpha-D-Glucose 1,6-bisphosphate; Levanbiose; Cellodextrin; Maltodextrin; Sucrose 6'-phosphate; Maltose 6'-phosphate; (2,1-beta-D-Fructosyl)n; 6-Phospho-beta-D-glucosyl-(1,4)-D-glucose; 3-Ketosucrose; Levan; 1-alpha-D-[(1->4)-alpha-D-Glucosyl](n-1)-alpha-D-glucopyranoside; Sucrose 6-phosphate; alpha-Maltose 1-phosphate

[Modules complete in this genome]
- Glycogen biosynthesis, glucose-1P => glycogen/starch (M00854)

[Related pathways]
- Glycolysis / Gluconeogenesis; Amino sugar and nucleotide sugar metabolism
